One subsystem of Oleispira_sp__MAG_02__testmultiplegenomes_RAST_fbamodel_SEED_model (TheMEMOLab/SalmonMicrobialGenomeAtlas_SMGA), a genome-scale metabolic model of Oleispira sp.: 13 reactions and 11 genes.
The model file names no subsystems; reactions are grouped by the subsystem or pathway that their identifiers have in BiGG, VMH, KEGG or MetaCyc, so a group may be only a fragment of its pathway.

reaction | equation | compartment | EC | gene rule | PMID
acetyl CoA L serine O acetyltransferase | Acetyl-CoA + L-Serine → CoA + O-Acetyl-L-serine | cytosol_0 | 2.3.1.30 | Oleispira_sp._MAG_02__testmultiplegenomes.RAST.CDS.1504 | -
O3 acetyl L serine hydrogen sulfide 2 amino 2 carboxyethyltransferase | H2S + O-Acetyl-L-serine → Acetate + L-Cysteine | cytosol_0 | 2.5.1.47, 2.5.1.65 | Oleispira_sp._MAG_02__testmultiplegenomes.RAST.CDS.673 | -
L-Cysteine:2-oxoglutarate aminotransferase | 2-Oxoglutarate + L-Cysteine ⇌ L-Glutamate + Mercaptopyruvate | cytosol_0 | 2.6.1.1, 2.6.1.3 | Oleispira_sp._MAG_02__testmultiplegenomes.RAST.CDS.93 | -
O Succinyl L homoserine succinate lyase adding cysteine | L-Cysteine + O-Succinyl-L-homoserine ⇌ Succinate + H+ + (2R)-2-azaniumyl-4-{[(2R)-2-azaniumyl-2-carboxylatoethyl]sulfanyl}butanoate | cytosol_0 | 2.5.1.48, 4.2.99.9 | Oleispira_sp._MAG_02__testmultiplegenomes.RAST.CDS.2171 or Oleispira_sp._MAG_02__testmultiplegenomes.RAST.CDS.811 | -
O4 succinyl L homoserine hydrogen sulfide S 3 amino 3 carboxypropyltransferase | H2S + O-Succinyl-L-homoserine → Succinate + Homocysteine | cytosol_0 | 2.5.1.-, 2.5.1.48 | Oleispira_sp._MAG_02__testmultiplegenomes.RAST.CDS.811 or Oleispira_sp._MAG_02__testmultiplegenomes.RAST.CDS.2171 | -
S-Adenosyl-L-homocysteine hydrolase | H2O + S-Adenosyl-homocysteine ⇌ Homocysteine + Adenosine | cytosol_0 | 3.3.1.1 | Oleispira_sp._MAG_02__testmultiplegenomes.RAST.CDS.1288 | -
5-Methyltetrahydrofolate:L-homocysteine S-methyltransferase | 5-Methyltetrahydrofolate + Homocysteine → L-Methionine + Tetrahydrofolate | cytosol_0 | 2.1.1.13 | unknown gene | -
ATP L methionine S adenosyltransferase | H2O + ATP + L-Methionine → Phosphate + PPi + S-Adenosyl-L-methionine + H+ | cytosol_0 | 2.5.1.6 | Oleispira_sp._MAG_02__testmultiplegenomes.RAST.CDS.1289 or Oleispira_sp._MAG_02__testmultiplegenomes.RAST.CDS.1345 | -
L-methionine:oxidized-thioredoxin S-oxidoreductase | H2O + L-Methionine + trdox ⇌ L-Methionine S-oxide + trdrd | cytosol_0 | 1.8.4.13, 1.8.4.14 | Oleispira_sp._MAG_02__testmultiplegenomes.RAST.CDS.469 | -
O acetyl L homoserine acetate lyase L homocysteine forming | H2S2O3 + O-Acetyl-L-homoserine + trdrd → Acetate + H+ + Sulfite + Homocysteine + trdox | cytosol_0 | - | Oleispira_sp._MAG_02__testmultiplegenomes.RAST.CDS.811 or Oleispira_sp._MAG_02__testmultiplegenomes.RAST.CDS.2171 | -
Acetyl-CoA:L-homoserine O-acetyltransferase | Acetyl-CoA + L-Homoserine → CoA + O-Acetyl-L-homoserine | cytosol_0 | 2.3.1.31 | Oleispira_sp._MAG_02__testmultiplegenomes.RAST.CDS.990 | -
O acetyl L homoserine hydrogen sulfide S 3 amino 3 carboxypropyltransferase | H2S + O-Acetyl-L-homoserine → Acetate + Homocysteine | cytosol_0 | 2.5.1.49, 4.2.99.10 | Oleispira_sp._MAG_02__testmultiplegenomes.RAST.CDS.2171 or Oleispira_sp._MAG_02__testmultiplegenomes.RAST.CDS.811 | -
S-Adenosylmethioninamine:putrescine 3-aminopropyltransferase | Putrescine + S-Adenosylmethioninamine → H+ + 5-Methylthioadenosine + Spermidine | cytosol_0 | 2.5.1.16 | Oleispira_sp._MAG_02__testmultiplegenomes.RAST.CDS.1573 | -

Subsystem: Cysteine and methionine metabolism